lactate biosynthesis (archaea) in Paragemmobacter aquarius
Subsystem of Gemmobacter-aquarius (paromita98/RECONSTRUCTION-OF-GENOME-SCALE-METABOLIC-MODEL), a genome-scale metabolic model of Paragemmobacter aquarius. It holds 3 reactions and 9 genes.

1. Pyruvaldehyde:NAD+ oxidoreductase, EC 1.2.1.22
   H2O + NAD + 2-Oxopropanal → 2 H+ + Pyruvate + NADH  (cytosol)
   Genes: NZ_CP028918_1_1433937_1432510 or NZ_CP028918_1_2025746_2024340 or NZ_CP028918_1_2453730_2452324 or NZ_CP028918_1_3376311_3377729 or NZ_CP028918_1_498080_499537 or NZ_CP028918_1_542245_540866 or NZ_CP028918_1_722600_724018

2. L-Fuculose-1-phosphate lactaldehyde-lyase, EC 4.1.2.17
   L-Fuculose1-phosphate ⇌ Glycerone-phosphate + L-Lactaldehyde  (cytosol)
   Genes: NZ_CP028918_1_1266223_1266849 or NZ_CP028918_1_3235460_3236188

3. (S)-lactaldehyde:NAD+ oxidoreductase, EC 1.2.1.21
   H2O + NAD + L-Lactaldehyde → 2 H+ + NADH + L-Lactate  (cytosol)
   Genes: NZ_CP028918_1_1433937_1432510 or NZ_CP028918_1_2025746_2024340 or NZ_CP028918_1_2453730_2452324 or NZ_CP028918_1_3376311_3377729 or NZ_CP028918_1_498080_499537 or NZ_CP028918_1_542245_540866 or NZ_CP028918_1_722600_724018

Genes: NZ_CP028918_1_1433937_1432510, NZ_CP028918_1_2025746_2024340, NZ_CP028918_1_2453730_2452324, NZ_CP028918_1_3376311_3377729, NZ_CP028918_1_498080_499537, NZ_CP028918_1_542245_540866, NZ_CP028918_1_722600_724018, NZ_CP028918_1_1266223_1266849, NZ_CP028918_1_3235460_3236188